AGORA2 Bacteroides stercoris ERR2230062: Glutamate metabolism
Organism: Bacteroides stercoris ERR2230062
7 reactions and 9 genes.

1. glutamate racemase (GLUR), EC 5.1.1.3
   D-Glutamate ⇌ L-glutamate  (cytosol)
   Genes: ERR2230062.contigs.RAST.CDS.2027

2. Glutamine Synthetase (GLNS), EC 6.3.1.2
   ATP + L-glutamate + Ammonium → ADP + L-glutamine + H+ + phosphate  (cytosol)
   Genes: ERR2230062.contigs.RAST.CDS.1227 or ERR2230062.contigs.RAST.CDS.1202

3. glutaminase (GLUN), EC 1.4.1.13, 1.4.7.1, 3.5.1.2, 3.5.1.38, 4.3.3.6, 6.3.4.2, 6.3.5.2, 6.3.5.4, 6.3.5.5
   L-glutamine + H2O → L-glutamate + Ammonium  (cytosol)
   Genes: ERR2230062.contigs.RAST.CDS.1501 or ERR2230062.contigs.RAST.CDS.1698

4. Glutamate Decarboxylase (GLUDC), EC 4.1.1.15
   L-glutamate + H+ → 4-Aminobutanoate + CO2  (cytosol)
   Genes: ERR2230062.contigs.RAST.CDS.1502

5. glutamate dehydrogenase (NAD) (GLUDxi), EC 1.4.1.4
   L-glutamate + H2O + NAD+ → 2-Oxoglutarate + H+ + NADH + Ammonium  (cytosol)
   Genes: ERR2230062.contigs.RAST.CDS.1057 or ERR2230062.contigs.RAST.CDS.1082

6. glutamate dehydrogenase (NADP) (GLUDy), EC 1.4.1.4
   L-glutamate + H2O + NADP+ ⇌ 2-Oxoglutarate + H+ + NADPH + Ammonium  (cytosol)
   Genes: ERR2230062.contigs.RAST.CDS.1082

7. L-Glutamate:NADP+ oxidoreductase (transaminating) (GLUOX), EC 1.4.1.13
   2 L-glutamate + NADP+ ⇌ 2-Oxoglutarate + L-glutamine + H+ + NADPH  (cytosol)
   Genes: ERR2230062.contigs.RAST.CDS.266 and unknown gene